DTTP biosynthesis in Gluconacetobacter asukensis

Class: Pyrimidine metabolism. Proteins placed by automatic annotation (unreviewed entries).

Member: thymidylate synthase (FAD) (EC 2.1.1.148). Genes: thyX (HLH35_02525, A0A7W4IXR8)
  dUMP + (6R)-5,10-methylene-5,6,7,8-tetrahydrofolate + NADPH + H(+) = dTMP + (6S)-5,6,7,8-tetrahydrofolate + NADP(+) [RHEA:29043]
